Organism: Salvia bowleyana
Source: MapMan bin assignment (PLAZA 5.0)

Genes assigned to this bin (1):
- SalBow8G5618

MapMan bin: Protein homeostasis > ubiquitin-proteasome system > ubiquitin-fold protein conjugation > Cullin-based ubiquitylation complexes > SKP1-CUL1-FBX (SCF) E3 ubiquitin ligase complexes > F-BOX substrate adaptor activities > substrate adaptor (UFO)
Identifier: 19.2.2.8.1.4.1
Parent bin: Protein homeostasis > ubiquitin-proteasome system > ubiquitin-fold protein conjugation > Cullin-based ubiquitylation complexes > SKP1-CUL1-FBX (SCF) E3 ubiquitin ligase complexes > F-BOX substrate adaptor activities
